Organism: Aeromonas dhakensis. Proteins placed by automatic annotation (unreviewed entries).

Sub-pathway: S-adenosyl-L-methionine from L-methionine
Step 1 of 1: methionine adenosyltransferase (EC 2.5.1.6). Genes: metK (HMPREF1171_02270, K1K8H6)
  L-methionine + ATP + H2O = S-adenosyl-L-methionine + phosphate + diphosphate [RHEA:21080]

Pathway: S-adenosyl-L-methionine biosynthesis (amino-acid biosynthesis) in Aeromonas dhakensis.
